# RNA processing > RNA 3'-end processing > mRNA polyadenylation > Cleavage Factor II (CF-IIm) complex

Organism: Saccharum spontaneum
Source: MapMan bin assignment (PLAZA 5.0)

RNA processing > RNA 3'-end processing > mRNA polyadenylation > Cleavage Factor II (CF-IIm) complex > component Clp1 (6):
- Sspon.04G0015080-1A
- Sspon.04G0015080-1P
- Sspon.04G0015080-2B
- Sspon.04G0015080-2P
- Sspon.04G0015080-3C
- Sspon.04G0015080-4D

RNA processing > RNA 3'-end processing > mRNA polyadenylation > Cleavage Factor II (CF-IIm) complex > component Pcf11 (6):
Sspon.02G0057380-1D Sspon.02G0018880-3D Sspon.06G0009940-1A Sspon.02G0018880-1A Sspon.02G0018880-2B Sspon.06G0009940-2C

Identifier: 16.3.1.5
Parent bin: RNA processing > RNA 3'-end processing > mRNA polyadenylation
Child terms with annotated genes: RNA processing > RNA 3'-end processing > mRNA polyadenylation > Cleavage Factor II (CF-IIm) complex > component Clp1 (6); RNA processing > RNA 3'-end processing > mRNA polyadenylation > Cleavage Factor II (CF-IIm) complex > component Pcf11 (6)
